A KEGG organism pathway
Organism: Mycolicibacterium grossiae (Prokaryotes > Bacteria > Actinomycetota > Mycolicibacterium)
Genes are placed on KEGG's reference pathway by orthology. The organism may not use every step.

## Reactions
- Benzoyl phosphate => Benzoate. Benzoyl phosphate + H2O <=> Benzoate + Orthophosphate (R01421, EC 3.6.1.7). Catalysed by acylphosphatase: FZ046_15940.
- Crotonoyl-CoA => (S)-3-Hydroxybutanoyl-CoA. (S)-3-Hydroxybutanoyl-CoA <=> Crotonoyl-CoA + H2O (R03026, EC 4.2.1.17). Catalysed by enoyl-CoA hydratase: FZ046_15515, FZ046_18455, FZ046_23880, FZ046_26590.
- Thiobenzamide => Thiobenzamide S-oxide. Thiobenzamide + Oxygen + NADPH + H+ <=> Thiobenzamide S-oxide + NADP+ + H2O (R07836, EC 1.14.13.-). Catalysed by monooxygenase: FZ046_04795.
- Thiobenzamide S-oxide => Thiobenzamide S,S-dioxide. Thiobenzamide S-oxide + NADPH + H+ + Oxygen <=> Thiobenzamide S,S-dioxide + NADP+ + H2O (R07837, EC 1.14.13.-). Catalysed by monooxygenase: FZ046_04795.
- Benzamide => Benzoate. Benzamide + H2O <=> Benzoate + Ammonia (R05590, EC 3.5.1.4). Catalysed by amidase: FZ046_06595, FZ046_07610, FZ046_16280, FZ046_20520, FZ046_23030, FZ046_25570.

## Compounds on the reference map, across all species
Catechol; Anthranilate; Phenol; 4-Hydroxybenzoate; Benzoate; 2,3-Dihydroxybenzoate; 3,4-Dihydroxybenzoate; Benzaldehyde; Aniline; p-Benzoquinone; Benzoyl-CoA; Hydroquinone; 4-Aminobenzoate; 3-Hydroxyanthranilate; 4-Hydroxybenzaldehyde; 4-Hydroxy-3-methoxy-benzaldehyde; 4-Nitrophenol; Crotonoyl-CoA; 1,2,3-Trihydroxybenzene; (S)-3-Hydroxybutanoyl-CoA; Gallate; o-Methoxyphenol; (R)-Mandelate; (S)-Mandelate; 2-Aminophenol; alpha-Oxo-benzeneacetic acid; Phloroglucinol; 2-Maleylacetate; 4-Nitrocatechol; Anthraniloyl-CoA; 4-Hydroxyaniline; Hydroxylaminobenzene; Phenolic phosphate; Benzene-1,2,4-triol; 4-Hydroxybenzoyl-CoA; (S)-4-Hydroxymandelate; 4-Nitrophenyl phosphate; 4-Hydroxyphenylglyoxylate; 2-Pyrone-4,6-dicarboxylate; 2-Aminomuconate semialdehyde; (1E)-4-Oxobut-1-ene-1,2,4-tricarboxylate; 4-Carboxy-2-hydroxymuconate semialdehyde; 2-Amino-5-oxocyclohex-1-enecarbonyl-CoA; 3-O-Methylgallate; Benzoyl phosphate; Vanillyl alcohol; 4-Aminobenzenesulfonate; Terephthalate; Parathion; Aminoparathion; Paraoxon; Diethylthiophosphoric acid; Diethylphosphoric acid; Vanillate; 4-Carboxy-4'-sulfoazobenzene; 4-Sulfocatechol; 3-Sulfomuconate; 4-Sulfolactone; Dihydrophloroglucinol; Nitrobenzene; Nitrosobenzene; 2-Hydroxy-1,4-benzoquinone; (R)-Mandelamide; 1,4-Cyclohexanedione; Benzonitrile; Benzamide; Syringic acid; 3-Nitrophenol; 3-Hydroxyaminophenol; Aminohydroquinone; Phenylboronic acid; o-Nitrobenzoate; o-Hydroxylaminobenzoate; Cyclopropanecarboxylate; Cyclopropanecarboxyl-CoA; 3-Hydroxy-5-oxohexanoate; 3-Hydroxy-5-oxohexanoyl-CoA; Thiobenzamide; Thiobenzamide S-oxide; Thiobenzamide S,S-dioxide; 5-Carboxyvanillic acid; 4-Carboxy-2-hydroxy-6-methoxy-6-oxohexa-2,4-dienoate; 5,5'-Dehydrodivanillate; 2,2',3-Trihydroxy-3'-methoxy-5,5'-dicarboxybiphenyl; 4-[2-(5-Carboxy-2-hydroxy-3-methoxyphenyl)-2-oxoethylidene]-2-hydroxy-2-pentenedioate; 4-Aminocatechol; 4-Nitrobenzoate; 4-Hydroxylaminobenzoate

This pathway is Aminobenzoate degradation - Mycolicibacterium grossiae.
KEGG pathway mgro00627
Class: Metabolism > Xenobiotics biodegradation and metabolism

## Related pathways
- Benzoate degradation; Tryptophan metabolism
